# Mitophagy - animal - Eriocheir sinensis (Chinese mitten crab)
KEGG pathway esn04137
Organism: Eriocheir sinensis (Chinese mitten crab) (Eukaryotes > Animals > other Arthropods > Crustaceans)
Genes are placed on KEGG's reference pathway by orthology. The organism may not use every step.
Class: Cellular Processes > Transport and catabolism

Interactions and regulation (reference wiring, genes placed by orthology):
  Key: -> activation, -| inhibition, => induced expression, =| repressed expression, --- binding, -+- dissociation, ..> indirect effect, -/- lost interaction, ... state change.
  127009318 [AMFR] -> the complex of RpL40/127010372 [UBB_C] + Marf group (Marf, Miro, Tom70, 126985065 [FKBP8]) (ubiquitination)
  Smurf/126989553 [SMURF] -> the complex of RpL40/127010372 [UBB_C] + Marf group (ubiquitination)
  127007527 [MARCH5] -> the complex of RpL40/127010372 [UBB_C] + Marf group (ubiquitination)
  126986162 [AMBRA1] -> HUWE1
  HUWE1 -> the complex of RpL40/127010372 [UBB_C] + Marf group (ubiquitination)
  the complex of Tom40 + Tom70 + 127006370 [TOM20] -> 126999558 [SIAH1]; ari-1; Atg6
  the complex of Tom40 + Tom70 + 127006370 [TOM20] -> park (phosphorylation)
  ari-1 -> the complex of RpL40/127010372 [UBB_C] + Marf group (ubiquitination)
  126999558 [SIAH1] -> the complex of RpL40/127010372 [UBB_C] + Marf group (ubiquitination)
  park -> the complex of RpL40/127010372 [UBB_C] + Marf group (ubiquitination)
  park -| Marf
  Marf --- Opa1
  126984447 [MUL1] -> the complex of RpL40/127010372 [UBB_C] + Marf group (ubiquitination)
  Marf group --- 126985129 [OPTN]
  126985129 [OPTN] --- 126990689 [GABARAP] group (126990689 [GABARAP], 127010336 [GABARAP], 126986396 [MAP1LC], 126986578 [MAP1LC])
  126996906 [TBK1] -> 126985129 [OPTN] (phosphorylation)
  126982021 [USP8] -> park
  126998470 [BCL2L1] -| 126980590 [PGAM5]
  126980590 [PGAM5] -| 126983739 [FUNDC1]/126983754 [FUNDC1] (dephosphorylation)
  126983739 [FUNDC1]/126983754 [FUNDC1] --- 126990689 [GABARAP] group
  CkIIalpha/CkIIbeta -| 126983739 [FUNDC1]/126983754 [FUNDC1] (phosphorylation)
  127006172 [SRC]/127008273 [SRC] -| 126983739 [FUNDC1]/126983754 [FUNDC1] (phosphorylation)
  126985065 [FKBP8] --- 126990689 [GABARAP] group
  126984447 [MUL1] --- 126990689 [GABARAP] group
  126982302 [SAM50] --- 126990689 [GABARAP] group
  Phb2 --- 126990689 [GABARAP] group
  126999724 [MTX]/127003226 [MTX] --- 126990689 [GABARAP] group
  Rabex-5 -> Rab5
  the complex of Mon1 + Ccz1 -> Rab7
  126985087 [FIS1]/126989423 [FIS1] -> Tbc1d15-17
  Tbc1d15-17 -> Rab7

Genes:
  126986162: serine/arginine repetitive matrix protein 2-like [K17985]
  Tom40 (127008210): mitochondrial import receptor subunit TOM40 homolog 1-like isoform X1 [K11518]
  127006370: mitochondrial import receptor subunit TOM20 homolog [K17770]
  Tom70 (127007308): mitochondrial import receptor subunit TOM70-like [K17768]
  park (127003847): E3 ubiquitin-protein ligase parkin-like [K04556; EC 2.3.2.31]
  127007527: E3 ubiquitin-protein ligase MARCHF5-like [K10660; EC 2.3.2.27]
  126989553: E3 ubiquitin-protein ligase SMURF1-like [K04678; EC 2.3.2.26]
  Smurf (126999710): E3 ubiquitin-protein ligase SMURF1-like isoform X1 [K04678; EC 2.3.2.26]
  127009318: E3 ubiquitin-protein ligase AMFR-like isoform X1 [K10636; EC 2.3.2.36]
  126984447: mitochondrial E3 ubiquitin protein ligase 1-like [K15688; EC 2.3.2.27]
  HUWE1 (127002701): E3 ubiquitin-protein ligase HUWE1-like isoform X1 [K10592; EC 2.3.2.26]
  126999558: E3 ubiquitin-protein ligase Siah1-like [K04506; EC 2.3.2.27]
  ari-1 (126983030): E3 ubiquitin-protein ligase arih1-like [K11968; EC 2.3.2.31]
  Marf (126988629): transmembrane GTPase Marf-like isoform X1 [K06030; EC 3.6.5.-]
  Miro (126981427): mitochondrial Rho GTPase 1-like isoform X1 [K07870; EC 3.6.5.-]
  RpL40 (127002425): ubiquitin-60S ribosomal protein L40 [K02927]
  127010372: polyubiquitin-C isoform X1 [K08770]
  126985129: optineurin-like [K19946]
  126996906: serine/threonine-protein kinase TBK1-like [K05410; EC 2.7.11.10]
  126990689: uncharacterized protein LOC126990689 isoform X1 [K08341]
  127010336: uncharacterized protein LOC127010336 [K08341]
  126986396: microtubule-associated proteins 1A/1B light chain 3C-like isoform X1 [K10435]
  126986578: microtubule-associated proteins 1A/1B light chain 3A-like [K10435]
  Atg6 (126983051): beclin-1-like protein [K08334]
  126982021: ubiquitin carboxyl-terminal hydrolase 8-like [K11839; EC 3.4.19.12]
  126998470: bcl-2-like protein 1 [K04570]
  126980590: serine/threonine-protein phosphatase PGAM5, mitochondrial-like isoform X1 [K15637; EC 3.1.3.16]
  CkIIalpha (127008963): casein kinase II subunit alpha isoform X1 [K03097; EC 2.7.11.1]
  CkIIbeta (127005859): casein kinase II subunit beta isoform X1 [K03115]
  127006172: tyrosine-protein kinase SRK2-like isoform X1 [K05704; EC 2.7.10.2]
  127008273: tyrosine-protein kinase SRK3-like isoform X1 [K05704; EC 2.7.10.2]
  126983739: FUN14 domain-containing protein 1-like [K17986]
  126983754: FUN14 domain-containing protein 1-like [K17986]
  126985065: peptidyl-prolyl cis-trans isomerase FKBP8-like [K09574; EC 5.2.1.8]
  126982302: sorting and assembly machinery component 50 homolog A-like isoform X1 [K07277]
  Phb2 (127008606): prohibitin-2-like [K17081]
  126999724: metaxin-1-like isoform X1 [K17776]
  127003226: metaxin-2-like [K17776]
  eIF2alpha (127010087): eukaryotic translation initiation factor 2 subunit 1-like [K03237]
  bsk (127004423): stress-activated protein kinase JNK-like [K04440; EC 2.7.11.24]
  Ras85D (127007899): GTPase HRas [K07827]
  127010157: ras-related protein M-Ras-like [K07831]
  126999896: ras-like protein 2 [K07830]
  Rabex-5 (127004527): rab5 GDP/GTP exchange factor-like [K20131]
  Rab5 (127005680): ras-related protein Rab-5B-like [K07888]
  Mon1 (126983193): vacuolar fusion protein MON1 homolog A-like isoform X1 [K20195]
  Ccz1 (127000770): vacuolar fusion protein CCZ1 homolog [K27045]
  Rab7 (126999814): ras-related protein Rab-7a [K07897; EC 3.6.5.2]
  Tbc1d15-17 (126981558): TBC1 domain family member 15-like isoform X1 [K20168]
  126985087: mitochondrial fission 1 protein-like [K17969]
  126989423: mitochondrial fission 1 protein-like isoform X1 [K17969]
  Atg9 (126998379): autophagy-related protein 9A-like [K17907]
  Opa1 (127009024): dynamin-like 120 kDa protein, mitochondrial isoform X1 [K17079; EC 3.6.5.5]
  TER94 (126986415): transitional endoplasmic reticulum ATPase [K13525]
